EMBL GEMs Oceanobacillus damuensis PT 20: genome-scale metabolic model of Oceanobacillus damuensis PT 20
Built automatically with CarveMe from the RefSeq genome (Machado et al. 2018, PMID 30192979).

The model has 1630 reactions, 1159 metabolites and 853 genes. Metabolites by compartment: cytosol 800, extracellular space 191, periplasm 168.
The model file names no subsystems; reactions are grouped by the subsystem or pathway that their identifiers have in BiGG, VMH, KEGG or MetaCyc, so a group may be only a fragment of its pathway.

Subsystems (reactions, genes):
- Exchange and demand reactions: 191, 0
- Transport, Inner Membrane: 107, 43
- Cell Envelope Biosynthesis: 106, 35
- Alternate Carbon Metabolism: 100, 91
- Transport: 97, 96
- Nucleotide Salvage Pathway: 94, 48
- Cofactor and Prosthetic Group Biosynthesis: 92, 91
- Glycerophospholipid metabolism: 84, 10
- Transport, Outer Membrane Porin: 69, 2
- Membrane Lipid Metabolism: 49, 26
- Transport, extracellular: 48, 37
- Arginine and proline metabolism: 33, 33
- Amino acids and related molecules: 22, 19
- Glycolysis / Gluconeogenesis: 22, 35
- Murein Recycling: 21, 11
- Purine and Pyrimidine Biosynthesis: 21, 24
- Reactions with no subsystem: 21, 21
- Tyrosine, Tryptophan, and Phenylalanine Metabolism: 20, 22
- Inorganic Ion Transport and Metabolism: 20, 11
- Valine, leucine, and isoleucine metabolism: 18, 17
- Aromatic Compounds Degradation, Toluene Pathway: 17, 8
- Transport, Outer Membrane: 15, 2
- Methionine Metabolism: 14, 10
- Threonine and Lysine Metabolism: 14, 21
- Nucleotides and nucleic acids: 13, 8
- Murein Biosynthesis: 13, 8
- Cysteine Metabolism: 13, 13
- Glycine and Serine Metabolism: 12, 18
- Folate Metabolism: 12, 11
- Carbohydrates and related molecules: 12, 11
- Histidine metabolism: 11, 12
- Citric Acid Cycle: 10, 19
- Pentose phosphate pathway: 10, 12
- Pyruvate metabolism: 8, 15
- Alanine and Aspartate Metabolism: 7, 9
- Valine, leucine and isoleucine degradation: 7, 9
- Phosphate and sulfur: 7, 1
- Oxidative Phosphorylation: 7, 13
- Anaplerotic Reactions: 7, 7
- 4 hydroxyphenylacetate catabolism: 6, 4
- Lipids: 6, 7
- Butanoate metabolism: 6, 5
- Lysine metabolism: 6, 4
- Sterol Biosynthesis: 6, 3
- Vitamins and Cofactor Biosynthesis: 5, 3
- Glutamate metabolism: 5, 6
- NAD Metabolism: 5, 6
- Sulfur metabolism: 4, 2
- Methylglyoxal Metabolism: 4, 7
- Pyrimidine metabolism: 4, 4
- Glyoxylate and dicarboxylate metabolism: 4, 6
- Nitrogen metabolism: 4, 1
- Aromatic Acid Breakdown: 3, 4
- Fatty Acid Degradation: 3, 8
- Propanoate metabolism: 3, 6
- Lysine biosynthesis: 3, 2
- Nucleotide Metabolism: 3, 3
- Glycerolipid metabolism: 3, 7
- Starch and sucrose metabolism: 3, 4
- Membrane bioenergetics: 3, 7
- Purine metabolism: 3, 3
- Fatty acid activation: 3, 4
- Galactose metabolism: 3, 1
- Putative Transporters: 3, 1
- Central Metabolism: 3, 8
- Amino Acid Metabolism: 2, 5
- 1 2 Propanediol Catabolism: 2, 2
- Glycine, serine and threonine metabolism: 2, 3
- Alternate Carbon and Nitrogen source, Amines and Polyamines Metabolism: 2, 2
- Aromatic Compound degradation: 2, 1
- Other Amino Acid Metabolism: 2, 3
- Secondary transporters: 2, 2
- Folate biosynthesis: 2, 3
- Riboflavin metabolism: 2, 5
- Fructose and mannose metabolism: 2, 4
- Energy Metabolism: 2, 0
- Glucan Metabolism: 2, 2
- Tyrosine metabolism: 2, 2
- Channel-type facilitator: 2, 5
- Biomass and maintenance functions: 2, 3
- TCA cycle: 2, 7
- Gluconeogenesis: 2, 0
- Phenylalanine metabolism: 2, 1
- Respiration: 2, 2
- Pentose and glucuronate interconversions: 2, 1
- Glycine, serine, alanine, and threonine metabolism: 2, 2
- Xylan Metabolism: 2, 2
- Ubiquinone and other terpenoid-quinone biosynthesis: 1, 1
- Benzoate degradation: 1, 3
- Urea cycle and metabolism of amino groups: 1, 1
- Vitamins & Cofactor Biosynthesis: 1, 1
- Alternate Carbon, Butanediol Metabolism: 1, 3
- Pyruvate Met: 1, 1
- Nucleotides: 1, 1
- Purine metabolism (De novo): 1, 2
- Stickland Reaction: 1, 1
- Redox Metabolism: 1, 2
- Phenylalanine, tyrosine and tryptophan biosynthesis: 1, 2
- ATP-driven transport: 1, 3
- ARG transport: 1, 1
- Coenzymes and prosthetic groups: 1, 1
- Cellulose Metabolism: 1, 0
- Other function: 1, 1
- One carbon pool by folate: 1, 2
- Glyoxylate Metabolism: 1, 1
- Glutathione metabolism: 1, 1
- Terpenoid backbone biosynthesis: 1, 1
- Laminarine Metabolism: 1, 2
- Inositol phosphate metabolism: 1, 0
- Inositol Metabolism: 1, 1
- Nicotinate and nicotinamide metabolism: 1, 1
- Other: 1, 0
- Nitrite metabolism: 1, 1
- Starch metabolism: 1, 1
- Vitamin B6 metabolism: 1, 1
- Pyridoxine Metabolism: 1, 0
- Raffinose Metabolism: 1, 1
- Glycogen and sucrose metabolism: 1, 1
- Oxidoreduction of electron transfer metabolites: 1, 1
- SUCC transport: 1, 1
- Cofactor and Prosthetic Group Metabolism: 1, 4
- Thiamine metabolism: 1, 2
- Tryptophan metabolism: 1, 1
- Aminosugar metabolism: 1, 2
- UREA CYCLE: 1, 7

Biomass reaction Biomass reaction: 0.000215957 10-Formyltetrahydrofolate + 0.497466 L-Alanine + 0.000215957 S-Adenosyl-L-methionine + 0.286451 L-Arginine + 0.233442 L-Asparagine + 0.233442 L-Aspartate + 52.4155 ATP + 0.00504062 Calcium + 0.00504062 Chloride + 0.000557809 Coenzyme A + 9.68419e-05 Co2+ + 0.129292 CTP + 0.000686609 Cu2+ + 0.0886878 L-Cysteine + 0.0253397 DATP + 0.0261638 DCTP + 0.0261638 DGTP + 0.0253397 DTTP + 0.000215957 Flavin adenine dinucleotide oxidized + 0.00650293 Fe2+ + 0.00756142 Fe3+ + 0.254849 L-Glutamine + 0.254849 L-Glutamate + 0.59329 Glycine + 0.208303 GTP + 47.0666 H2O + 0.0917461 L-Histidine + 0.281354 L-Isoleucine + 0.189029 Potassium + 0.436303 L-Leucine + 0.332324 L-Lysine + 0.148832 L-Methionine + 0.00840103 Magnesium + 0.000215957 5,10-Methylenetetrahydrofolate + 0.000669178 Mn2+ + 9.68419e-05 Menaquinol 8 + 0.00177318 Nicotinamide adenine dinucleotide + 0.000432883 Nicotinamide adenine dinucleotide phosphate + 0.179414 L-Phenylalanine + 0.214074 L-Proline + 0.000215957 Pyridoxal 5'-phosphate + 0.000215957 Riboflavin + 0.208977 L-Serine + 0.004201 Sulfate + 0.000215957 5,6,7,8-Tetrahydrofolate + 0.000215957 Thiamine diphosphate + 0.245675 L-Threonine + 0.0550478 L-Tryptophan + 0.133541 L-Tyrosine + 0.0968419 Undecaprenyl-diphospho-N-acetylmuramoyl-(N-acetylglucosamine)-L-ala-D-glu-meso-2,6-diaminopimeloyl-D-ala-D-ala + 0.139553 UTP + 0.409798 L-Valine + 0.000330231 Zinc => 52.2462 ADP + 52.2462 H+ + 52.242 Phosphate + 0.749462 Diphosphate